L-proline biosynthesis in Enterobacter cloacae subsp. cloacae ATCC 13047

Class: Amino-acid biosynthesis. Proteins placed by automatic annotation (unreviewed entries).

Sub-pathway: L-glutamate 5-semialdehyde from L-glutamate
Step 1 of 2: glutamate 5-kinase (EC 2.7.2.11). Genes: proB (ECL_01074, A0A0H3CG68)
  L-glutamate + ATP = L-glutamyl 5-phosphate + ADP [RHEA:14877]
Step 2 of 2: glutamate-5-semialdehyde dehydrogenase (EC 1.2.1.41). Genes: proA (ECL_01075, A0A0H3CH74)
  L-glutamate 5-semialdehyde + phosphate + NADP(+) = L-glutamyl 5-phosphate + NADPH + H(+) [RHEA:19541]

Sub-pathway: L-proline from L-glutamate 5-semialdehyde
Step 1 of 1: pyrroline-5-carboxylate reductase (EC 1.5.1.2). Genes: proC (ECL_01144, A0A0H3CGD3)
  L-proline + NADP(+) = (S)-1-pyrroline-5-carboxylate + NADPH + 2 H(+) [RHEA:14109]
  L-proline + NAD(+) = (S)-1-pyrroline-5-carboxylate + NADH + 2 H(+) [RHEA:14105]
